Butanoate metabolism - Desulfoscipio gibsoniae
KEGG pathway dgi00650
Organism: Desulfoscipio gibsoniae (Prokaryotes > Bacteria > Clostridia > Desulfoscipio)
Genes are placed on KEGG's reference pathway by orthology. The organism may not use every step.
Class: Metabolism > Carbohydrate metabolism

Ketone body biosynthesis, acetyl-CoA => acetoacetate/3-hydroxybutyrate/acetone (module M00088, partly present):
1. Acetyl-CoA <=> Acetoacetyl-CoA. 2 Acetyl-CoA <=> CoA + Acetoacetyl-CoA (R00238, EC 2.3.1.9). Catalysed by acetyl-CoA C-acetyltransferase: Desgi_0469, Desgi_1923, Desgi_0502, Desgi_1151, Desgi_1965, Desgi_4021, Desgi_3331, Desgi_4673, Desgi_0463.
2. Acetoacetyl-CoA + Acetyl-CoA => (S)-3-Hydroxy-3-methylglutaryl-CoA. (S)-3-Hydroxy-3-methylglutaryl-CoA + CoA <=> Acetyl-CoA + H2O + Acetoacetyl-CoA (R01978, EC 2.3.3.10). Catalysed by hydroxymethylglutaryl-CoA synthase: Desgi_0468.
3. (S)-3-Hydroxy-3-methylglutaryl-CoA => Acetoacetate + Acetyl-CoA. (S)-3-Hydroxy-3-methylglutaryl-CoA <=> Acetyl-CoA + Acetoacetate (R01360, EC 4.1.3.4). Catalysed by hydroxymethylglutaryl-CoA lyase: Desgi_1784.
4. Acetoacetate <=> (R)-3-Hydroxybutanoate. Reaction R01361. No gene is listed for this step.
5. From the product of step 3: Acetoacetate => Acetone. Reaction R01366. No gene is listed for this step.

Further reactions:
  4-Aminobutanoate <=> Succinate semialdehyde. 4-Aminobutanoate + 2-Oxoglutarate <=> Succinate semialdehyde + L-Glutamate (R01648, EC 2.6.1.19). Catalysed by 4-aminobutyrate aminotransferase / (S)-3-amino-2-methylpropionate transaminase / 5-aminovalerate transaminase: Desgi_4599, Desgi_3900.
  Acetoacetate => Acetoacetyl-CoA. ATP + Acetoacetate + CoA <=> AMP + Diphosphate + Acetoacetyl-CoA (R01357, EC 6.2.1.16). Catalysed by acetoacetyl-CoA synthetase: Desgi_1785.
  Succinate <=> Fumarate. Quinone + Succinate <=> Hydroquinone + Fumarate (R02164, EC 1.3.5.1). Catalysed by succinate dehydrogenase flavoprotein subunit: Desgi_3997; succinate dehydrogenase flavoprotein subunit: Desgi_0080; succinate dehydrogenase iron-sulfur subunit: Desgi_0079; succinate dehydrogenase cytochrome b subunit: Desgi_0077; succinate dehydrogenase membrane anchor subunit: Desgi_0078; succinate dehydrogenase iron-sulfur subunit: Desgi_3998; succinate dehydrogenase subunit C: Desgi_3996.
  Pyruvate => (S)-2-Acetolactate. (S)-2-Acetolactate + CO2 <=> 2 Pyruvate (R00226, EC 2.2.1.6). Catalysed by acetolactate synthase I/II/III large subunit: Desgi_0590, Desgi_0593, Desgi_3422; acetolactate synthase I/III small subunit: Desgi_0591, Desgi_2360.
  Pyruvate => Acetyl-CoA. 2 Reduced ferredoxin + Acetyl-CoA + CO2 + 2 H+ <=> 2 Oxidized ferredoxin + Pyruvate + CoA (R01196, EC 1.2.7.1, 1.2.7.11). Catalysed by pyruvate ferredoxin oxidoreductase alpha subunit: Desgi_1127; pyruvate ferredoxin oxidoreductase gamma subunit: Desgi_1125; 2-oxoglutarate/2-oxoacid ferredoxin oxidoreductase subunit alpha: Desgi_2587, Desgi_3043, Desgi_0085; 2-oxoglutarate/2-oxoacid ferredoxin oxidoreductase subunit beta: Desgi_0086, Desgi_2586, Desgi_2095, Desgi_3042.
  Butanal => Butanoyl-CoA. Butanal + CoA + NAD+ <=> Butanoyl-CoA + NADH + H+ (R01172, EC 1.2.1.10). Catalysed by acetaldehyde dehydrogenase / alcohol dehydrogenase: Desgi_0898.
  Butanoyl-CoA => Crotonoyl-CoA. Butanoyl-CoA + FAD <=> FADH2 + Crotonoyl-CoA (R01175, EC 1.3.8.1). Catalysed by butyryl-CoA dehydrogenase: Desgi_1918.
  Butanoic acid => Butanoyl-CoA. ATP + Butanoic acid + CoA <=> AMP + Diphosphate + Butanoyl-CoA (R01176, EC 6.2.1.2). Catalysed by medium-chain acyl-CoA synthetase: Desgi_1917.
  Crotonoyl-CoA <=> (S)-3-Hydroxybutanoyl-CoA. (S)-3-Hydroxybutanoyl-CoA <=> Crotonoyl-CoA + H2O (R03026, EC 4.2.1.150, 4.2.1.17). Catalysed by short-chain-enoyl-CoA hydratase: Desgi_0462, Desgi_0472, Desgi_0473, Desgi_1925, Desgi_0501, Desgi_1422, Desgi_2328, Desgi_2715; 3-hydroxyacyl-CoA dehydrogenase / enoyl-CoA hydratase / 3-hydroxybutyryl-CoA epimerase: Desgi_4020.
  (S)-3-Hydroxybutanoyl-CoA <=> Acetoacetyl-CoA. (S)-3-Hydroxybutanoyl-CoA + NAD+ <=> Acetoacetyl-CoA + NADH + H+ (R01975, EC 1.1.1.35). Catalysed by 3-hydroxyacyl-CoA dehydrogenase / enoyl-CoA hydratase / 3-hydroxybutyryl-CoA epimerase: Desgi_4020; 3-hydroxyacyl-CoA dehydrogenase: Desgi_0407.
  (S)-3-Hydroxybutanoyl-CoA <=> Acetoacetyl-CoA. (S)-3-Hydroxybutanoyl-CoA + NADP+ <=> Acetoacetyl-CoA + NADPH + H+ (R01976, EC 1.1.1.157). Catalysed by 3-hydroxybutyryl-CoA dehydrogenase: Desgi_1421, Desgi_1924, Desgi_0471, Desgi_0474, Desgi_0500, Desgi_4671, Desgi_2330, Desgi_2711.
  (S)-3-Hydroxybutanoyl-CoA <=> (R)-3-Hydroxybutanoyl-CoA (R03276, EC 5.1.2.3). Catalysed by 3-hydroxyacyl-CoA dehydrogenase / enoyl-CoA hydratase / 3-hydroxybutyryl-CoA epimerase: Desgi_4020.
  (R)-3-Hydroxybutanoyl-CoA <=> Crotonoyl-CoA. (R)-3-Hydroxybutanoyl-CoA <=> Crotonoyl-CoA + H2O (R03027, EC 4.2.1.55). Catalysed by 3-hydroxybutyryl-CoA dehydratase: Desgi_3610.
  (R)-3-Hydroxybutanoyl-CoA <=> Poly-beta-hydroxybutyrate. n (R)-3-Hydroxybutanoyl-CoA <=> Poly-beta-hydroxybutyrate + n CoA (R04254, EC 2.3.1.304). Catalysed by poly[(R)-3-hydroxyalkanoate] polymerase subunit PhaC: Desgi_3611.
  2-Hydroxyglutarate <=> 2-Hydroxyglutaryl-CoA. Acetyl-CoA + 2-Hydroxyglutarate <=> Acetate + 2-Hydroxyglutaryl-CoA (R04000, EC 2.8.3.12). Catalysed by glutaconate CoA-transferase, subunit A: Desgi_1341, Desgi_4603; glutaconate CoA-transferase, subunit B: Desgi_1340, Desgi_4602.
  Glutaconyl-1-CoA => Crotonoyl-CoA. Glutaconyl-1-CoA <=> Crotonoyl-CoA + CO2 (R03028, EC 1.3.8.6, 7.2.4.5). Catalysed by carboxybiotin decarboxylase: Desgi_0906, Desgi_4606.
  4-Hydroxybutanoic acid <=> 4-Hydroxybutyryl-CoA. 4-Hydroxybutanoic acid + Acetyl-CoA <=> 4-Hydroxybutyryl-CoA + Acetate (R05336, EC 2.8.3.-). Catalysed by 4-hydroxybutyrate CoA-transferase: Desgi_1585.
